# Novobiocin biosynthesis - Methanolobus mangrovi
KEGG pathway mmav00401
Organism: Methanolobus mangrovi (Prokaryotes > Archaea > Methanobacteriota > Methanolobus)
Projected from a reference pathway through KEGG orthologs, so not all of it need apply to this organism.
Class: Metabolism > Biosynthesis of other secondary metabolites

[Reactions]
* L-Tyrosine <=> 3-(4-Hydroxyphenyl)pyruvate. L-Tyrosine + 2-Oxoglutarate <=> 3-(4-Hydroxyphenyl)pyruvate + L-Glutamate (R00734, EC 2.6.1.1, 2.6.1.9). Catalysed by aspartate aminotransferase: RE476_02040, RE476_09735; histidinol-phosphate aminotransferase: hisC (RE476_12320).
* Prephenate => 3-(4-Hydroxyphenyl)pyruvate. Prephenate + NAD+ <=> 3-(4-Hydroxyphenyl)pyruvate + CO2 + NADH + H+ (R01728, EC 1.3.1.12). Catalysed by prephenate dehydrogenase: RE476_08630.
